A KEGG organism pathway
Organism: Delphinapterus leucas (beluga whale) (Eukaryotes > Animals > Mammals > Artiodactyla)
Derived from the reference map by orthology, which does not show that the pathway is active here.

Interactions and regulation (reference wiring, genes placed by orthology)
  VWF group (VWF, THBS1, COMP, THBS3, THBS2, THBS4, LAMC1, LAMB1, LAMA1, LAMA2, FN1, COL1A1, COL1A2, COL2A1, COL4A5, COL4A6, COL4A4, COL4A3, COL4A2, COL4A1, COL6A6, COL6A3, COL6A2, COL6A1, COL9A2, COL9A1, COL9A3, LAMA3, LAMA5, LAMA4, LAMB2, LAMB3, LAMB4, LAMC2, LAMC3, CHAD, RELN, SPP1, VTN, TNN, TNR, TNXB, TNC, IBSP, 111168189 [COL6A]) activates the complex of ITGB1 group (ITGB1, ITGB3, ITGB4, ITGB5, ITGB6, ITGB7, ITGB8) + ITGA2B group (ITGA2B, ITGA1, ITGA2, ITGA3, ITGA4, ITGA5, ITGA6, ITGAV, ITGA7, ITGA8, ITGA9, ITGA10, ITGA11).
  FLNA/FLNB binds the complex of ITGB1 group + ITGA2B group.
  ZYX binds ACTN1/ACTN4 and ACTB/ACTG1.
  ACTN1/ACTN4 binds the complex of ITGB1 group + ITGA2B group.
  VASP binds the complex of ITGB1 group + ITGA2B group and ACTB/ACTG1.
  EMP2 binds ITGB1 group.
  ITGB1 group binds CAV1/CAV2/CAV3 and PRKCA/PRKCB/PRKCG.
  ITGB1 group activates SRC and PTK2.
  CAV1/CAV2/CAV3 activates FYN.
  FYN activates SHC1 group (SHC1, SHC2, SHC3, SHC4) by phosphorylation.
  SHC1 group activates GRB2.
  GRB2 activates SOS2/SOS1.
  SOS2/SOS1 activates HRAS.
  HRAS activates PIK3CA group (PIK3CA, PIK3CB, PIK3CD, PIK3R2, PIK3R3, PIK3R1) and RAF1.
  PIK3CA group is linked to ILK, PDPK1, AKT1/AKT3/AKT2 and VAV1/VAV2/VAV3 via Phosphatidylinositol-3,4,5-trisphosphate.
  PDPK1 phosphorylates AKT1/AKT3/AKT2.
  AKT1/AKT3/AKT2 inhibits GSK3B by phosphorylation.
  GSK3B inhibits CTNNB1 by phosphorylation.
  CTNNB1 induces expression of CCND1/CCND2/CCND3.
  ILK binds PXN.
  ILK phosphorylates AKT1/AKT3/AKT2.
  PXN binds the complex of ITGB1 group + ITGA2B group, VCL and PARVA/PARVB/PARVG.
  PXN acts indirectly on ACTB/ACTG1.
  PARVA/PARVB/PARVG binds the complex of ITGB1 group + ITGA2B group, ILK and ACTB/ACTG1.
  VCL binds ACTN1/ACTN4, TLN2/TLN1 and ACTB/ACTG1.
  TLN2/TLN1 binds the complex of ITGB1 group + ITGA2B group.
  VAV1/VAV2/VAV3 activates RAC1/RAC2/RAC3.
  RAC1/RAC2/RAC3 activates PAK1 group (PAK1, PAK2, PAK3, PAK4, PAK5, PAK6).
  RAC1/RAC2/RAC3 acts indirectly on MAPK10/MAPK9/MAPK8 (phosphorylation).
  RAC1/RAC2/RAC3 indirectly activates ACTB/ACTG1.
  PAK1 group phosphorylates RAF1 and MAP2K1.
  PAK1 group inhibits MYLK3 group (MYLK3, MYLK, MYLK2, 111171109 [MYLK]) by phosphorylation.
  MYLK3 group activates MYL2 group (MYL2, MYL5, MYL7, MYL9, MYL10, MYL12B, MYL11, 111162912 [MYL12]) by phosphorylation.
  MYL2 group activates ACTB/ACTG1.
  RAF1 phosphorylates MAP2K1.
  RAF1 inhibits BAD by phosphorylation.
  MAP2K1 phosphorylates MAPK1/MAPK3.
  MAP2K1 inhibits BAD by phosphorylation.
  MAPK1/MAPK3 phosphorylates ELK1 and BCL2.
  ELK1 induces expression of CCND1/CCND2/CCND3 and BIRC2/BIRC3/XIAP.
  MAPK10/MAPK9/MAPK8 phosphorylates JUN.
  JUN induces expression of CCND1/CCND2/CCND3.
  PRKCA/PRKCB/PRKCG activates PTK2 by phosphorylation.
  PTK2 activates PIK3CA group and GRB2.
  PTK2 phosphorylates SRC, RASGRF1 and BCAR1.
  PTK2 activates SHC1 group and PXN by phosphorylation.
  PTK2 acts indirectly on CAPN2.
  RASGRF1 activates RHOA.
  RHOA activates DIAPH1, ROCK1/ROCK2 and PIP5K1C/PIP5K1A/PIP5K1B.
  ROCK1/ROCK2 phosphorylates MYL2 group.
  ROCK1/ROCK2 inhibits PPP1CB group (PPP1CB, PPP1CA, PPP1CC, PPP1R12A, PPP1R12B, PPP1R12C) by phosphorylation.
  PPP1CB group inhibits MYL2 group by dephosphorylation.
  DIAPH1 acts indirectly on ACTB/ACTG1.
  PIP5K1C/PIP5K1A/PIP5K1B is linked to VCL and ACTB/ACTG1 via 1-Phosphatidyl-D-myo-inositol 4,5-bisphosphate.
  SRC phosphorylates ARHGAP35/ARHGAP5.
  ARHGAP35/ARHGAP5 inhibits RHOA.
  CAPN2 inhibits TLN2/TLN1.
  BCAR1 activates CRKL/CRK.
  CRKL/CRK activates DOCK1, RAPGEF1 and PXN.
  RAPGEF1 activates RAP1A/RAP1B.
  RAP1A/RAP1B activates MAPK10/MAPK9/MAPK8 and BRAF.
  BRAF phosphorylates MAP2K1.
  DOCK1 activates RAC1/RAC2/RAC3.
  PTEN inhibits PTK2 by dephosphorylation.
  PTEN inhibits Phosphatidylinositol-3,4,5-trisphosphate by dephosphorylation.
  Phosphatidylinositol-3,4,5-trisphosphate activates ILK, PDPK1 and AKT1/AKT3/AKT2.
  CDC42/111175094 [CDC42] activates PAK1 group.
  CDC42/111175094 [CDC42] indirectly activates ACTB/ACTG1 and RAC1/RAC2/RAC3.
  EGF group (EGF, PDGFA, PDGFB, VEGFA, VEGFB, PGF, VEGFD, VEGFC, PDGFD, PDGFC, IGF1, HGF, 111171309 [VEGFB]) activates EGFR group (EGFR, PDGFRA, ERBB2, IGF1R, PDGFRB, FLT1, FLT4, KDR, MET).
  EGFR group activates SHC1 group, PTK2 and PIK3CA group.
  EMP1 binds EGFR group.

Genes
  111162912: myosin regulatory light chain 12B [K12757]
  CRKL (111162913): crk-like protein [K04438]
  MYL12B (111162972): myosin regulatory light chain 12B [K12757]
  MAPK1 (111163022): mitogen-activated protein kinase 1 isoform X1 [K04371; EC 2.7.11.24]
  LAMA1 (111163079): laminin subunit alpha-1 isoform X1 [K05637]
  CDC42 (111163214): cell division control protein 42 homolog isoform X1 [K04393]
  EMP2 (111163498): epithelial membrane protein 2 [K26256]
  ARHGAP5 (111164118): rho GTPase-activating protein 5 [K13709]
  ITGA9 (111164302): integrin alpha-9 [K06585]
  ROCK2 (111164467): rho-associated protein kinase 2 isoform X1 [K17388; EC 2.7.11.39]
  HGF (111164604): hepatocyte growth factor isoform X1 [K05460]
  RELN (111164624): reelin isoform X1 [K06249; EC 3.4.21.-]
  FYN (111164732): tyrosine-protein kinase Fyn isoform X1 [K05703; EC 2.7.10.2]
  RASGRF1 (111164744): ras-specific guanine nucleotide-releasing factor 1 isoform X1 [K04349]
  LAMA4 (111164771): laminin subunit alpha-4 isoform X1 [K06241]
  MYL5 (111164877): myosin light chain 5 [K12753]
  MYLK3 (111165019): myosin light chain kinase 3 [K00907; EC 2.7.11.18]
  PTK2 (111165046): focal adhesion kinase 1 isoform X1 [K05725; EC 2.7.10.2]
  PARVA (111165224): alpha-parvin isoform X1 [K06275]
  ELK1 (111165564): LOW QUALITY PROTEIN: ETS domain-containing protein Elk-1 [K04375]
  PAK5 (111165611): serine/threonine-protein kinase PAK 5 [K05736; EC 2.7.11.1]
  TNN (111165706): tenascin-N isoform X2 [K06252]
  TNR (111165733): tenascin-R isoform X1 [K06252]
  PAK3 (111165746): serine/threonine-protein kinase PAK 3 isoform X1 [K05733; EC 2.7.11.1]
  COL4A5 (111165780): collagen alpha-5(IV) chain [K06237]
  COL4A6 (111165781): collagen alpha-6(IV) chain [K06237]
  PIP5K1C (111165911): phosphatidylinositol 4-phosphate 5-kinase type-1 gamma isoform X1 [K00889; EC 2.7.1.68]
  VAV1 (111165957): proto-oncogene vav isoform X1 [K05730]
  ERBB2 (111166300): receptor tyrosine-protein kinase erbB-2 [K05083; EC 2.7.10.1]
  ITGA3 (111166388): integrin alpha-3 isoform X1 [K06482]
  COL1A1 (111166407): collagen alpha-1(I) chain isoform X1 [K06236]
  CHAD (111166462): chondroadherin [K06248]
  PIK3R2 (111166652): phosphatidylinositol 3-kinase regulatory subunit beta [K02649]
  COMP (111166713): cartilage oligomeric matrix protein isoform X1 [K04659]
  THBS3 (111166972): thrombospondin-3 isoform X1 [K04659]
  SHC1 (111167062): SHC-transforming protein 1 isoform X1 [K06279]
  PPP1R12A (111167253): protein phosphatase 1 regulatory subunit 12A isoform X1 [K06270]
  PDGFD (111167562): platelet-derived growth factor D isoform X1 [K05450]
  SHC3 (111167641): SHC-transforming protein 3 [K17448]
  THBS2 (111167894): thrombospondin-2 isoform X1 [K04659]
  GSK3B (111168040): glycogen synthase kinase-3 beta isoform X1 [K03083; EC 2.7.11.26]
  MAPK10 (111168108): mitogen-activated protein kinase 10 isoform X1 [K04440; EC 2.7.11.24]
  COL6A6 (111168165): collagen alpha-6(VI) chain isoform X1 [K06238]
  111168189: collagen alpha-5(VI) chain-like [K06238]
  XIAP (111168228): E3 ubiquitin-protein ligase XIAP [K04725; EC 2.3.2.27]
  LAMA2 (111168261): laminin subunit alpha-2 [K05637]
  PPP1R12B (111168304): protein phosphatase 1 regulatory subunit 12B isoform X1 [K12329]
  BIRC2 (111168369): baculoviral IAP repeat-containing protein 2 [K16060]
  BIRC3 (111168370): baculoviral IAP repeat-containing protein 3 isoform X1 [K16060]
  VEGFD (111168922): vascular endothelial growth factor D [K05449]
  RAF1 (111168973): RAF proto-oncogene serine/threonine-protein kinase isoform X1 [K04366; EC 2.7.11.1]
  ILK (111169176): integrin-linked protein kinase [K06272; EC 2.7.11.1]
  MAPK9 (111169265): mitogen-activated protein kinase 9 isoform X1 [K04440; EC 2.7.11.24]
  PDGFA (111169371): platelet-derived growth factor subunit A [K04359]
  CTNNB1 (111169438): catenin beta-1 [K02105]
  KDR (111169643): vascular endothelial growth factor receptor 2 isoform X1 [K05098; EC 2.7.10.1]
  PDGFRA (111169692): platelet-derived growth factor receptor alpha isoform X1 [K04363; EC 2.7.10.1]
  PIP5K1A (111169717): phosphatidylinositol 4-phosphate 5-kinase type-1 alpha isoform X1 [K00889; EC 2.7.1.68]
  MAPK8 (111169895): mitogen-activated protein kinase 8 isoform X1 [K04440; EC 2.7.11.24]
  CAV3 (111169961): caveolin-3 [K12959]
  ITGA2B (111170236): integrin alpha-IIb [K06476]
  HRAS (111170340): GTPase HRas isoform X1 [K02833]
  ACTB (111170344): actin, cytoplasmic 1 [K05692]
  SHC2 (111170483): SHC-transforming protein 2 isoform X1 [K17447]
  FLNA (111170584): filamin-A isoform X1 [K04437]
  TNXB (111170701): tenascin-X [K06252]
  FLT4 (111170902): vascular endothelial growth factor receptor 3 isoform X1 [K05097; EC 2.7.10.1]
  111171109: myosin light chain kinase family member 4 [K00907; EC 2.7.11.18]
  111171309: vascular endothelial growth factor B [K16858]
  ITGA4 (111171621): integrin alpha-4 isoform X1 [K06483]
  ITGAV (111171639): integrin alpha-V isoform X1 [K06487]
  MYLK (111171669): myosin light chain kinase, smooth muscle isoform X1 [K00907; EC 2.7.11.18]
  ITGB5 (111171786): integrin beta-5 [K06588]
  FN1 (111171803): fibronectin isoform X1 [K05717]
  COL4A4 (111171889): collagen alpha-4(IV) chain [K06237]
  COL4A3 (111171891): collagen alpha-3(IV) chain [K06237]
  COL6A3 (111171971): collagen alpha-3(VI) chain isoform X1 [K06238]
  DOCK1 (111172195): dedicator of cytokinesis protein 1 isoform X1 [K13708]
  PAK2 (111172258): serine/threonine-protein kinase PAK 2 isoform X1 [K04410; EC 2.7.11.1]
  PTEN (111172530): phosphatidylinositol 3,4,5-trisphosphate 3-phosphatase and dual-specificity protein phosphatase PTEN isoform X1 [K01110; EC 3.1.3.16, 3.1.3.48, 3.1.3.67]
  ITGA6 (111172869): integrin alpha-6 isoform X1 [K06485]
  ITGB6 (111172949): integrin beta-6 isoform X1 [K06589]
  ACTN1 (111173031): alpha-actinin-1 isoform X1 [K05699]
  SOS2 (111173177): son of sevenless homolog 2 isoform X1 [K03099]
  VEGFC (111173342): vascular endothelial growth factor C [K05449]
  RAP1B (111173766): ras-related protein Rap-1b [K07836]
  PIK3CA (111173839): phosphatidylinositol 4,5-bisphosphate 3-kinase catalytic subunit alpha isoform [K00922; EC 2.7.1.153]
  ITGA7 (111173908): integrin alpha-7 isoform X1 [K06583]
  ITGA5 (111173917): integrin alpha-5 [K06484]
  ITGB7 (111173950): integrin beta-7 isoform X1 [K06590]
  COL2A1 (111174067): collagen alpha-1(II) chain [K19719]
  FLNB (111174250): filamin-B isoform X1 [K27392]
  RHOA (111174398): transforming protein RhoA [K04513]
  LAMB2 (111174406): laminin subunit beta-2 isoform X1 [K06243]
  PIP5K1B (111174620): phosphatidylinositol 4-phosphate 5-kinase type-1 beta [K00889; EC 2.7.1.68]
  SOS1 (111174855): son of sevenless homolog 1 isoform X1 [K03099]
  PPP1CB (111174925): serine/threonine-protein phosphatase PP1-beta catalytic subunit [K06269; EC 3.1.3.16]
  111175094: LOW QUALITY PROTEIN: cell division control protein 42 homolog [K04393]
  FLT1 (111175188): vascular endothelial growth factor receptor 1 isoform X1 [K05096; EC 2.7.10.1]
  COL9A2 (111175648): collagen alpha-2(IX) chain isoform X1 [K08131]
  PIK3R3 (111175760): phosphatidylinositol 3-kinase regulatory subunit gamma isoform X1 [K02649]
  JUN (111175871): transcription factor AP-1 [K04448]
  AKT1 (111176008): RAC-alpha serine/threonine-protein kinase isoform X1 [K04456; EC 2.7.11.1]
  PGF (111176246): placenta growth factor isoform X1 [K16859]
  COL4A2 (111176383): collagen alpha-2(IV) chain isoform X1 [K06237]
  COL4A1 (111176384): collagen alpha-1(IV) chain isoform X1 [K06237]
  EMP1 (111176521): epithelial membrane protein 1 [K26255]
  CCND2 (111176638): G1/S-specific cyclin-D2 [K10151]
  VWF (111176651): von Willebrand factor [K03900]
  VAV2 (111177032): guanine nucleotide exchange factor VAV2 isoform X1 [K05730]
  RAPGEF1 (111177101): rap guanine nucleotide exchange factor 1 isoform X1 [K06277]
  LAMC3 (111177115): laminin subunit gamma-3 [K06247]
  TNC (111177281): tenascin isoform X1 [K06252]
  ZYX (111177302): zyxin [K06273]
  CAPN2 (111177507): calpain-2 catalytic subunit isoform X1 [K03853; EC 3.4.22.53]
  AKT3 (111177559): RAC-gamma serine/threonine-protein kinase [K04456; EC 2.7.11.1]
  BRAF (111177653): serine/threonine-protein kinase B-raf isoform X1 [K04365; EC 2.7.11.1]
  TLN2 (111177685): talin-2 isoform X1 [K06271]
  MAP2K1 (111177745): dual specificity mitogen-activated protein kinase kinase 1 [K04368; EC 2.7.12.2]
  ITGA11 (111177762): integrin alpha-11 [K06587]
  ITGB1 (111178037): integrin beta-1 [K05719]
  ITGA8 (111178094): integrin alpha-8 isoform X1 [K06584]
  CCND3 (111178811): G1/S-specific cyclin-D3 isoform X1 [K10152]
  VEGFA (111178866): vascular endothelial growth factor A isoform X1 [K05448]
  PDGFC (111179012): platelet-derived growth factor C isoform X1 [K05450]
  IBSP (111179049): bone sialoprotein 2 [K06253]
  SPP1 (111179051): osteopontin [K06250]
  PIK3CB (111179235): phosphatidylinositol 4,5-bisphosphate 3-kinase catalytic subunit beta isoform isoform X1 [K00922; EC 2.7.1.153]
  MET (111179292): hepatocyte growth factor receptor isoform X1 [K05099; EC 2.7.10.1]
  CAV1 (111179315): caveolin-1 isoform X1 [K06278]
  CAV2 (111179321): caveolin-2 [K12958]
  BCAR1 (111179506): breast cancer anti-estrogen resistance protein 1 isoform X1 [K05726]
  ITGA10 (111179935): integrin alpha-10 [K06586]
  RAP1A (111180034): ras-related protein Rap-1A [K04353]
  VAV3 (111180098): guanine nucleotide exchange factor VAV3 [K05730]
  BCL2 (111180199): apoptosis regulator Bcl-2 [K02161]
  ARHGAP35 (111180700): rho GTPase-activating protein 35 [K05732]
  VASP (111180731): vasodilator-stimulated phosphoprotein isoform X1 [K06274]
  AKT2 (111180855): RAC-beta serine/threonine-protein kinase [K04456; EC 2.7.11.1]
  PAK4 (111180877): serine/threonine-protein kinase PAK 4 [K05734; EC 2.7.11.1]
  ACTN4 (111180889): alpha-actinin-4 isoform X1 [K05699]
  PPP1R12C (111180975): protein phosphatase 1 regulatory subunit 12C isoform X1 [K17457]
  PRKCG (111180981): protein kinase C gamma type isoform X1 [K19663; EC 2.7.11.13]
  COL1A2 (111181088): collagen alpha-2(I) chain [K06236]
  ROCK1 (111181452): rho-associated protein kinase 1 isoform X1 [K04514; EC 2.7.11.39]
  LAMA3 (111181472): laminin subunit alpha-3 isoform X1 [K06240]
  SHC4 (111181617): SHC-transforming protein 4 [K17449]
  PAK6 (111181755): LOW QUALITY PROTEIN: serine/threonine-protein kinase PAK 6-like [K05735; EC 2.7.11.1]
  THBS1 (111181763): thrombospondin-1 [K16857]
  MYL11 (111181867): myosin regulatory light chain 2, skeletal muscle isoform [K12758]
  RAC1 (111181886): ras-related C3 botulinum toxin substrate 1 [K04392]
  ITGB8 (111181944): integrin beta-8 [K06591]
  MAPK3 (111182181): mitogen-activated protein kinase 3 [K04371; EC 2.7.11.24]
  PRKCB (111182232): protein kinase C beta type isoform X1 [K19662; EC 2.7.11.13]
  MYL10 (111182314): myosin regulatory light chain 10 [K12756]
  ITGB3 (111182589): integrin beta-3 isoform X1 [K06493]
  RAC3 (111182681): ras-related C3 botulinum toxin substrate 3 isoform X2 [K07861]
  ACTG1 (111182710): actin, cytoplasmic 2 [K05692]
  ITGB4 (111182817): integrin beta-4 isoform X1 [K06525]
  GRB2 (111182833): growth factor receptor-bound protein 2 [K04364]
  PRKCA (111182917): protein kinase C alpha type isoform X1 [K02677; EC 2.7.11.13]
  DIAPH1 (111183020): protein diaphanous homolog 1 isoform X1 [K05740]
  PDGFRB (111183086): platelet-derived growth factor receptor beta isoform X1 [K05089; EC 2.7.10.1]
  COL9A1 (111183266): collagen alpha-1(IX) chain isoform X1 [K08131]
  VCL (111183536): vinculin isoform X1 [K05700]
  CCND1 (111183632): G1/S-specific cyclin-D1 [K04503]
  PPP1CA (111183676): serine/threonine-protein phosphatase PP1-alpha catalytic subunit [K06269; EC 3.1.3.16]
  BAD (111183810): bcl2-associated agonist of cell death [K02158]
  VEGFB (111183816): vascular endothelial growth factor B isoform X1 [K16858]
  SRC (111184199): proto-oncogene tyrosine-protein kinase Src isoform X1 [K05704; EC 2.7.10.2]
  MYL9 (111184217): myosin regulatory light polypeptide 9 [K12755]
  MYLK2 (111184432): myosin light chain kinase 2, skeletal/cardiac muscle [K00907; EC 2.7.11.18]
  LAMB1 (111184472): laminin subunit beta-1 [K05636]
  MYL7 (111184514): myosin regulatory light chain 2, atrial isoform isoform X1 [K12754]
  EGFR (111184548): epidermal growth factor receptor isoform X1 [K04361; EC 2.7.10.1]
  LAMB4 (111184566): LOW QUALITY PROTEIN: laminin subunit beta-4 [K06245]
  LAMC1 (111184636): laminin subunit gamma-1 [K05635]
  LAMC2 (111184637): laminin subunit gamma-2 [K06246]
  LAMB3 (111184724): laminin subunit beta-3 [K06244]
  THBS4 (111184890): thrombospondin-4 [K04659]
  PAK1 (111184900): serine/threonine-protein kinase PAK 1 [K04409; EC 2.7.11.1]
  PDPK1 (111185202): 3-phosphoinositide-dependent protein kinase 1 isoform X1 [K06276; EC 2.7.11.1]
  VTN (111185668): vitronectin isoform X1 [K06251]
  CRK (111185687): adapter molecule crk isoform X1 [K04438]
  PIK3R1 (111185984): phosphatidylinositol 3-kinase regulatory subunit alpha isoform X1 [K02649]
  EGF (111186135): pro-epidermal growth factor [K04357]
  PARVB (111186210): beta-parvin isoform X1 [K06275]
  RAC2 (111186216): ras-related C3 botulinum toxin substrate 2 isoform X1 [K07860]
  PARVG (111186304): gamma-parvin isoform X1 [K06275]
  PDGFB (111186344): platelet-derived growth factor subunit B isoform X1 [K17386]
  COL6A2 (111186354): collagen alpha-2(VI) chain isoform X1 [K06238]
  COL6A1 (111186385): collagen alpha-1(VI) chain [K06238]
  COL9A3 (111186728): collagen alpha-3(IX) chain [K08131]
  ITGA2 (111186789): integrin alpha-2 [K06481]
  ITGA1 (111186810): integrin alpha-1 [K06480]
  LAMA5 (111186816): laminin subunit alpha-5 [K06240]
  PPP1CC (111186906): serine/threonine-protein phosphatase PP1-gamma catalytic subunit isoform X1 [K06269; EC 3.1.3.16]
  MYL2 (111187002): myosin regulatory light chain 2, ventricular/cardiac muscle isoform [K10351]
  PIK3CD (111187262): phosphatidylinositol 4,5-bisphosphate 3-kinase catalytic subunit delta isoform [K00922; EC 2.7.1.153]
  IGF1R (111187347): insulin-like growth factor 1 receptor isoform X1 [K05087; EC 2.7.10.1]
  IGF1 (111187819): insulin-like growth factor I isoform X1 [K05459]
  TLN1 (111188003): talin-1 [K06271]
  PXN (111188135): paxillin isoform X5 [K05760]

Compounds on the reference map, across all species
1-Phosphatidyl-D-myo-inositol 4,5-bisphosphate; Phosphatidylinositol-3,4,5-trisphosphate

This pathway is Focal adhesion - Delphinapterus leucas (beluga whale).
KEGG pathway dle04510
Class: Cellular Processes > Cellular community - eukaryotes

Cell-matrix adhesions play essential roles in important biological processes including cell motility, cell proliferation, cell differentiation, regulation of gene expression and cell survival. At the cell-extracellular matrix contact points, specialized structures are formed and termed focal adhesions, where bundles of actin filaments are anchored to transmembrane receptors of the integrin family through a multi-molecular complex of junctional plaque proteins. Some of the constituents of focal adhesions participate in the structural link between membrane receptors and the actin cytoskeleton, while others are signalling molecules, including different protein kinases and phosphatases, their substrates, and various adapter proteins. Integrin signaling is dependent upon the non-receptor tyrosine kinase activities of the FAK and src proteins as well as the adaptor protein functions of FAK, src and Shc to initiate downstream signaling events. These signalling events culminate in reorganization of the actin cytoskeleton; a prerequisite for changes in cell shape and motility, and gene expression. Similar morphological alterations and modulation of gene expression are initiated by the binding of growth factors to their respective receptors, emphasizing the considerable crosstalk between adhesion- and growth factor-mediated signalling.

Related pathways
  MAPK signaling pathway; Cytokine-cytokine receptor interaction; Phosphatidylinositol signaling system; Cell cycle; PI3K-Akt signaling pathway; Wnt signaling pathway; ECM-receptor interaction; Regulation of actin cytoskeleton
